Peptidoglycan recycling in Pseudolabrys taiwanensis

Class: Cell wall biogenesis. Proteins placed by automatic annotation (unreviewed entries).

Member: anhydro-N-acetylmuramic acid kinase (EC 2.7.1.170). Genes: anmK (DW352_07645, A0A345ZU03)
  1,6-anhydro-N-acetyl-beta-muramate + ATP + H2O = N-acetyl-D-muramate 6-phosphate + ADP + H(+) [RHEA:24952]
